A KEGG organism pathway
Organism: Populus alba (white poplar) (Eukaryotes > Plants > Eudicots > Willow family)
Derived from the reference map by orthology, which does not show that the pathway is active here.

## Reaction sequence 1
(1) Nitrate => Nitrite. Nitrite + NAD+ + H2O <=> Nitrate + NADH + H+ (R00794, EC 1.7.1.1, 1.7.1.2). Catalysed by nitrate reductase (NAD(P)H): 118041743. Alternatively: Nitrite + NADP+ + H2O <=> Nitrate + NADPH + H+ (R00796, EC 1.7.1.2, 1.7.1.3). Catalysed by nitrate reductase (NAD(P)H): 118041743.
(2) Nitrite => Ammonia. Ammonia + 2 H2O + 6 Oxidized ferredoxin <=> Nitrite + 6 Reduced ferredoxin + 6 H+ (R00790, EC 1.7.7.1). Catalysed by ferredoxin-nitrite reductase: 118050804.

## Further reactions
Ammonia => L-Glutamine. ATP + L-Glutamate + Ammonia <=> ADP + Orthophosphate + L-Glutamine (R00253, EC 6.3.1.2). Catalysed by glutamine synthetase: 118044297, 118034551, 118057048, 118049445, 118049724, 118061105, 118028814, 118050942.
L-Glutamine => L-Glutamate. 2 L-Glutamate + 2 Oxidized ferredoxin <=> L-Glutamine + 2-Oxoglutarate + 2 Reduced ferredoxin + 2 H+ (R00021, EC 1.4.7.1). Catalysed by glutamate synthase (ferredoxin): 118053033, 118033263.
L-Glutamate <=> Ammonia. L-Glutamate + NAD+ + H2O <=> 2-Oxoglutarate + Ammonia + NADH + H+ (R00243, EC 1.4.1.3). Catalysed by glutamate dehydrogenase (NAD(P)+): 118056742, 118036418, 118036881, 118028258.
L-Glutamate <=> Ammonia. L-Glutamate + NADP+ + H2O <=> 2-Oxoglutarate + Ammonia + NADPH + H+ (R00248, EC 1.4.1.3, 1.4.1.4). Catalysed by glutamate dehydrogenase (NAD(P)+): 118056742, 118036418, 118036881, 118028258; glutamate dehydrogenase (NADP+): 118040872.
L-Glutamine => L-Glutamate. 2 L-Glutamate + NAD+ <=> L-Glutamine + 2-Oxoglutarate + NADH + H+ (R00093, EC 1.4.1.14). Catalysed by glutamate synthase (NADH): 118033501, 118057296.
CO2 => HCO3-. HCO3- + H+ <=> CO2 + H2O (R10092, EC 4.2.1.1). Catalysed by carbonic anhydrase: 118052001, 118031796, 118045435, 118036693, 118036940, 118038210, 118060886, 118061289, 118061290, 118040330, 118058564; carbonic anhydrase: 118062964, 118030866, 118052637, 118053094, 118053142, 118034704, 118038764, 118038805.
HCO3- + Cyanate => Carbamate. Cyanate + H+ + HCO3- <=> CO2 + Carbamate (R03546, EC 4.2.1.104). Catalysed by cyanate lyase: 118048876.
Formamide => Ammonia + Formate. Formamide + H2O <=> Formate + Ammonia (R00524, EC 3.5.1.49). Catalysed by formamidase: 118045747.

## Other genes on the map
118034785: high-affinity nitrate transporter 2.1-like [K02575]
118034786: high-affinity nitrate transporter 2.1-like [K02575]
118057454: high affinity nitrate transporter 2.5-like [K02575]
118057455: high affinity nitrate transporter 2.5-like [K02575]

## Compounds on the reference map, across all species
Oxygen; CO2; Ammonia; L-Glutamate; Formate; L-Glutamine; Nitrite; Carbamoyl phosphate; Hydroxylamine; Nitrate; HCO3-; Formamide; Nitric oxide; Nitrogen; Nitrile; Nitrous oxide; Cyanate; Carbamate; Hydrazine; Nitroalkane

This pathway is Nitrogen metabolism - Populus alba (white poplar).
KEGG pathway palz00910
Class: Metabolism > Energy metabolism

The biological process of the nitrogen cycle is a complex interplay among many microorganisms catalyzing different reactions, where nitrogen is found in various oxidation states ranging from +5 in nitrate to -3 in ammonia. The core nitrogen cycle involves four reduction pathways and two oxidation pathways. Nitrogen fixation is the process of reducing atmospheric molecular nitrogen to ammonia, a biologically useful reduced form incorporated into amino acids and other vital compounds. The ability of fixing atmospheric nitrogen by the nitrogenase enzyme complex is present in restricted prokaryotes (diazotrophs). The other reduction pathways are assimilatory nitrate reduction and dissimilatory nitrate reduction both for conversion to ammonia, and denitrification. Denitrification is a respiration in which nitrate or nitrite is reduced as a terminal electron acceptor under low oxygen or anoxic conditions, producing gaseous nitrogen compounds (N2, NO and N2O) to the atmosphere. The two oxidation pathways are nitrification and anaerobic ammonium oxidation (anammox). Nitrification is the oxidation of ammonia (NH3) with oxygen into nitrite followed by the oxidation of nitrite into nitrate. The first step is performed by ammonia-oxidizing microorganisms (e.g., Nitrosomonas and Nitrosococcus) and the second step by nitrite-oxidizing microorganisms (e.g., Nitrobacter). Anammox is a biochemical process of oxidizing ammonium (NH4+) into dinitrogen gas (N2) using nitrite as an electron acceptor. It occurs in the anammoxosome, a membrane bound compartment inside the cytoplasm, of anammox bacteria (e.g., Planctomycetes).

## Modules complete in this genome
Assimilatory nitrate reduction, nitrate => ammonia (M00531)

## Related pathways
Arginine biosynthesis; Alanine, aspartate and glutamate metabolism; Cyanoamino acid metabolism; Glyoxylate and dicarboxylate metabolism
